Other types of O-glycan biosynthesis - Mycobacterium intracellulare MOTT-02
KEGG pathway mit00514
Organism: Mycobacterium intracellulare MOTT-02 (Prokaryotes > Bacteria > Actinomycetota > Mycobacterium)
Derived from the reference map by orthology, which does not show that the pathway is active here.
Class: Metabolism > Glycan biosynthesis and metabolism

Reactions
  Dolichyl phosphate D-mannose + [Protein]-L-serine <=> Dolichyl phosphate + G13027 (R07620, EC 2.4.1.109). Catalysed by dolichyl-phosphate-mannose-protein mannosyltransferase: OCO_09980.
